PpGpp biosynthesis in Cryptobacterium curtum DSM 15641

Class: Purine metabolism. Proteins placed by automatic annotation (unreviewed entries).

Sub-pathway: ppGpp from GTP
Step 1 of 2: GTP diphosphokinase (EC 2.7.6.5). Genes: Ccur_04010 (C7MMI4)
  GTP + ATP = guanosine 3'-diphosphate 5'-triphosphate + AMP [RHEA:22088]
